EMBL GEMs Caminibacter mediatlanticus TB 2: Transport, Inner Membrane
Organism: Caminibacter mediatlanticus TB 2
63 reactions and 13 genes.
The model file names no subsystems; reactions are grouped by the subsystem or pathway that their identifiers have in BiGG, VMH, KEGG or MetaCyc, so a group may be only a fragment of its pathway.

1. 2-Acyl-sn-glycero-3-phosphatidate (n-C12:0) transporter via facilitated diffusion (periplasm) (2AGPA120tipp)
   2-dodecanoyl-sn-glycerol 3-phosphate [periplasm] -> 2-dodecanoyl-sn-glycerol 3-phosphate [cytosol]

2. 2-Acyl-sn-glycero-3-phosphatidate (n-C14:0) transporter via facilitated diffusion (periplasm) (2AGPA140tipp)
   2-tetradecanoyl-sn-glycerol 3-phosphate [periplasm] -> 2-tetradecanoyl-sn-glycerol 3-phosphate [cytosol]

3. 2-Acyl-sn-glycero-3-phosphatidate (n-C16:0) transporter via facilitated diffusion (periplasm) (2AGPA160tipp)
   2-hexadecanoyl-sn-glycerol 3-phosphate [periplasm] -> 2-hexadecanoyl-sn-glycerol 3-phosphate [cytosol]

4. 2-Acyl-sn-glycero-3-phosphatidate (n-C18:0) transporter via facilitated diffusion (periplasm) (2AGPA180tipp)
   2-octadecanoyl-sn-glycerol 3-phosphate [periplasm] -> 2-octadecanoyl-sn-glycerol 3-phosphate [cytosol]

5. 2-Acyl-sn-glycero-3-phosphatidate (n-C18:1) transporter via facilitated diffusion (periplasm) (2AGPA181tipp)
   2-octadec-11-enoyl-sn-glycerol 3-phosphate [periplasm] -> 2-octadec-11-enoyl-sn-glycerol 3-phosphate [cytosol]

6. 2-Acyl-sn-glycero-3-phosphoethanolamine (n-C12:0) transporter via facilitated diffusion (periplasm) (2AGPE120tipp)
   2-Acyl-sn-glycero-3-phosphoethanolamine (n-C12:0) [periplasm] -> 2-Acyl-sn-glycero-3-phosphoethanolamine (n-C12:0) [cytosol]

7. 2-Acyl-sn-glycero-3-phosphoethanolamine (n-C14:0) transporter via facilitated diffusion (periplasm) (2AGPE140tipp)
   2-Acyl-sn-glycero-3-phosphoethanolamine (n-C14:0) [periplasm] -> 2-Acyl-sn-glycero-3-phosphoethanolamine (n-C14:0) [cytosol]

8. 2-Acyl-sn-glycero-3-phosphoethanolamine (n-C14:1) transporter via facilitated diffusion (periplasm) (2AGPE141tipp)
   2-Acyl-sn-glycero-3-phosphoethanolamine (n-C14:1) [periplasm] -> 2-Acyl-sn-glycero-3-phosphoethanolamine (n-C14:1) [cytosol]

9. 2-Acyl-sn-glycero-3-phosphoethanolamine (n-C16:1) transporter via facilitated diffusion (periplasm) (2AGPE161tipp)
   2-Acyl-sn-glycero-3-phosphoethanolamine (n-C16:1) [periplasm] -> 2-Acyl-sn-glycero-3-phosphoethanolamine (n-C16:1) [cytosol]

10. 2-Acyl-sn-glycero-3-phosphoglycerol (n-C12:0) transporter via facilitated diffusion (periplasm) (2AGPG120tipp)
   2-Acyl-sn-glycero-3-phosphoglycerol (n-C12:0) [periplasm] -> 2-Acyl-sn-glycero-3-phosphoglycerol (n-C12:0) [cytosol]

11. 2-Acyl-sn-glycero-3-phosphoglycerol (n-C14:0) transporter via facilitated diffusion (periplasm) (2AGPG140tipp)
   2-Acyl-sn-glycero-3-phosphoglycerol (n-C14:0) [periplasm] -> 2-Acyl-sn-glycero-3-phosphoglycerol (n-C14:0) [cytosol]

12. 2-Acyl-sn-glycero-3-phosphoglycerol (n-C16:1) transporter via facilitated diffusion (periplasm) (2AGPG161tipp)
   2-Acyl-sn-glycero-3-phosphoglycerol (n-C16:1) [periplasm] -> 2-Acyl-sn-glycero-3-phosphoglycerol (n-C16:1) [cytosol]

13. 4-hydroxybenzoaldehyde transport in via proton symport  (periplasm) (4HBALDt2pp)
   H+ [periplasm] + 4-Hydroxybenzaldehyde [periplasm] -> H+ [cytosol] + 4-Hydroxybenzaldehyde [cytosol]

14. Na+/Acetate symport (periplasm) (ACt4pp)
   Acetate [periplasm] + Sodium [periplasm] <-> Acetate [cytosol] + Sodium [cytosol]
   Genes: WP_007474304.1

15. Adenine transport via proton symport (reversible) (periplasm) (ADEt2rpp)
   Adenine [periplasm] + H+ [periplasm] <-> Adenine [cytosol] + H+ [cytosol]
   Genes: WP_007475224.1

16. Butyrate transport via proton symport, reversible (periplasm) (BUTt2rpp)
   Butyrate (n-C4:0) [periplasm] + H+ [periplasm] <-> Butyrate (n-C4:0) [cytosol] + H+ [cytosol]

17. Benzaldehyde transport in via proton symport (periplasm) (BZALt2pp)
   H+ [periplasm] + Benzaldehyde [periplasm] -> H+ [cytosol] + Benzaldehyde [cytosol]

18. Benzoate transport in via proton symport (periplasm) (BZt1pp)
   H+ [periplasm] + Benzoate [periplasm] -> H+ [cytosol] + Benzoate [cytosol]

19. Calcium transport via ABC system (periplasm) (CA2abcpp), EC 3.6.3.8
   ATP [cytosol] + H2O [cytosol] + Calcium [periplasm] -> ADP [cytosol] + Calcium [cytosol] + H+ [cytosol] + Phosphate [cytosol]
   Genes: WP_007474410.1

20. CO2 transporter via diffusion (periplasm) (CO2tpp)
   CO2 [periplasm] <-> CO2 [cytosol]
   Genes: none (spontaneous)

21. Ethanol reversible transport via diffusion (periplasm) (ETOHtrpp)
   Ethanol [periplasm] <-> Ethanol [cytosol]
   Genes: none (spontaneous)

22. Enterochelin transport (secretion) (FEENTERtpp)
   Enterochelin [cytosol] + H+ [periplasm] -> H+ [cytosol] + Enterochelin [periplasm]

23. D-glucuronate transport via proton symport, reversible (periplasm) (GLCURt2rpp)
   D-Glucuronate [periplasm] + H+ [periplasm] <-> D-Glucuronate [cytosol] + H+ [cytosol]

24. Glycolate transport via proton symport, reversible (periplasm) (GLYCLTt2rpp)
   Glycolate [periplasm] + H+ [periplasm] <-> Glycolate [cytosol] + H+ [cytosol]

25. Glycolate transport via sodium symport (periplasm) (GLYCLTt4pp)
   Glycolate [periplasm] + Sodium [periplasm] -> Glycolate [cytosol] + Sodium [cytosol]
   Genes: WP_007474304.1

26. Glycerol transport via channel (periplasm) (GLYCtpp)
   Glycerol [cytosol] <-> Glycerol [periplasm]
   Genes: none (spontaneous)

27. Guanine transport in via proton symport (periplasm) (GUAt2pp)
   Guanine [periplasm] + H+ [periplasm] -> Guanine [cytosol] + H+ [cytosol]
   Genes: WP_007475224.1

28. H2O transport via diffusion (periplasm) (H2Otpp)
   H2O [periplasm] <-> H2O [cytosol]
   Genes: WP_007474939.1 (can also be spontaneous)

29. Hydrogen transport diffusion (periplasm) (H2tpp)
   H2 [periplasm] <-> H2 [cytosol]
   Genes: none (spontaneous)

30. Hypoxanthine transport in via proton symport (periplasm) (HXANt2pp)
   H+ [periplasm] + Hypoxanthine [periplasm] -> H+ [cytosol] + Hypoxanthine [cytosol]
   Genes: WP_007475224.1

31. KDO(2)-lipid IV A transport via ABC system (periplasm) (K2L4Aabcpp)
   ATP [cytosol] + H2O [cytosol] + KDO(2)-lipid IV(A) [cytosol] -> ADP [cytosol] + H+ [cytosol] + Phosphate [cytosol] + KDO(2)-lipid IV(A) [periplasm]
   Genes: WP_007474435.1 or WP_007475149.1

32. L-leucine reversible transport via proton symport (periplasm) (LEUt2rpp)
   H+ [periplasm] + L-Leucine [periplasm] <-> H+ [cytosol] + L-Leucine [cytosol]

33. Methanol reversible transport via diffusion (periplasm) (MEOHtrpp)
   Methanol [periplasm] <-> Methanol [cytosol]
   Genes: none (spontaneous)

34. Nitrogen exchange, diffusion (periplasm) (N2trpp)
   Nitrogen [periplasm] <-> Nitrogen [cytosol]

35. Oxalate:Formate antiporter (periplasm) (OXFOt4pp)
   Formate [cytosol] + Oxalate [periplasm] <-> Oxalate [cytosol] + Formate [periplasm]

36. Phosphatidate transport via ABC system (n-C12:0, periplasm) (PA120abcpp)
   ATP [cytosol] + H2O [cytosol] + 1,2-didodecanoyl-sn-glycerol 3-phosphate [cytosol] -> ADP [cytosol] + H+ [cytosol] + Phosphate [cytosol] + 1,2-didodecanoyl-sn-glycerol 3-phosphate [periplasm]
   Genes: WP_007474435.1 or WP_007475149.1

37. Phosphatidate transport via ABC system (n-C14:0, periplasm) (PA140abcpp)
   ATP [cytosol] + H2O [cytosol] + 1,2-ditetradecanoyl-sn-glycerol 3-phosphate [cytosol] -> ADP [cytosol] + H+ [cytosol] + Phosphate [cytosol] + 1,2-ditetradecanoyl-sn-glycerol 3-phosphate [periplasm]
   Genes: WP_007474435.1 or WP_007475149.1

38. Phosphatidate transport via ABC system (n-C16:0, periplasm) (PA160abcpp)
   ATP [cytosol] + H2O [cytosol] + 1,2-dihexadecanoyl-sn-glycerol 3-phosphate [cytosol] -> ADP [cytosol] + H+ [cytosol] + Phosphate [cytosol] + 1,2-dihexadecanoyl-sn-glycerol 3-phosphate [periplasm]
   Genes: WP_007474435.1 or WP_007475149.1

39. Phosphatidate transport via ABC system (n-C18:0, periplasm) (PA180abcpp)
   ATP [cytosol] + H2O [cytosol] + 1,2-dioctadecanoyl-sn-glycerol 3-phosphate [cytosol] -> ADP [cytosol] + H+ [cytosol] + Phosphate [cytosol] + 1,2-dioctadecanoyl-sn-glycerol 3-phosphate [periplasm]
   Genes: WP_007474435.1 or WP_007475149.1

40. Phosphatidate transport via ABC system (n-C18:1, periplasm) (PA181abcpp)
   ATP [cytosol] + H2O [cytosol] + 1,2-dioctadec-11-enoyl-sn-glycerol 3-phosphate [cytosol] -> ADP [cytosol] + H+ [cytosol] + Phosphate [cytosol] + 1,2-dioctadec-11-enoyl-sn-glycerol 3-phosphate [periplasm]
   Genes: WP_007474435.1 or WP_007475149.1

41. Phosphatidylethanolamine transport via ABC system (n-C12:0, periplasm) (PE120abcpp)
   ATP [cytosol] + H2O [cytosol] + Phosphatidylethanolamine (didodecanoyl, n-C12:0) [cytosol] -> ADP [cytosol] + H+ [cytosol] + Phosphate [cytosol] + Phosphatidylethanolamine (didodecanoyl, n-C12:0) [periplasm]
   Genes: WP_007474435.1 or WP_007475149.1

42. Phosphatidylethanolamine transport via ABC system (n-C14:0, periplasm) (PE140abcpp)
   ATP [cytosol] + H2O [cytosol] + Phosphatidylethanolamine (ditetradecanoyl, n-C14:0) [cytosol] -> ADP [cytosol] + H+ [cytosol] + Phosphate [cytosol] + Phosphatidylethanolamine (ditetradecanoyl, n-C14:0) [periplasm]
   Genes: WP_007474435.1 or WP_007475149.1

43. Phosphatidylethanolamine transport via ABC system (n-C14:1, periplasm) (PE141abcpp)
   ATP [cytosol] + H2O [cytosol] + Phosphatidylethanolamine (ditetradec-7-enoyl, n-C14:1) [cytosol] -> ADP [cytosol] + H+ [cytosol] + Phosphate [cytosol] + Phosphatidylethanolamine (ditetradec-7-enoyl, n-C14:1) [periplasm]
   Genes: WP_007474435.1 or WP_007475149.1

44. Phosphatidylethanolamine transport via ABC system (n-C16:0, periplasm) (PE160abcpp)
   ATP [cytosol] + H2O [cytosol] + Phosphatidylethanolamine (dihexadecanoyl, n-C16:0) [cytosol] -> ADP [cytosol] + H+ [cytosol] + Phosphate [cytosol] + Phosphatidylethanolamine (dihexadecanoyl, n-C16:0) [periplasm]
   Genes: WP_007474435.1 or WP_007475149.1

45. Phosphatidylethanolamine transport via ABC system (n-C16:1, periplasm) (PE161abcpp)
   ATP [cytosol] + H2O [cytosol] + Phosphatidylethanolamine (dihexadec-9enoyl, n-C16:1) [cytosol] -> ADP [cytosol] + H+ [cytosol] + Phosphate [cytosol] + Phosphatidylethanolamine (dihexadec-9enoyl, n-C16:1) [periplasm]
   Genes: WP_007474435.1 or WP_007475149.1

46. Phosphatidylethanolamine transport via ABC system (n-C18:0, periplasm) (PE180abcpp)
   ATP [cytosol] + H2O [cytosol] + Phosphatidylethanolamine (dioctadecanoyl, n-C18:0) [cytosol] -> ADP [cytosol] + H+ [cytosol] + Phosphate [cytosol] + Phosphatidylethanolamine (dioctadecanoyl, n-C18:0) [periplasm]
   Genes: WP_007474435.1 or WP_007475149.1

47. Phosphatidylethanolamine transport via ABC system (n-C18:1, periplasm) (PE181abcpp)
   ATP [cytosol] + H2O [cytosol] + Phosphatidylethanolamine (dioctadec-11-enoyl, n-C18:1) [cytosol] -> ADP [cytosol] + H+ [cytosol] + Phosphate [cytosol] + Phosphatidylethanolamine (dioctadec-11-enoyl, n-C18:1) [periplasm]
   Genes: WP_007474435.1 or WP_007475149.1

48. Phosphatidylglycerol transport via ABC system (n-C12:0, periplasm) (PG120abcpp)
   ATP [cytosol] + H2O [cytosol] + Phosphatidylglycerol (didodecanoyl, n-C12:0) [cytosol] -> ADP [cytosol] + H+ [cytosol] + Phosphate [cytosol] + Phosphatidylglycerol (didodecanoyl, n-C12:0) [periplasm]
   Genes: WP_007474435.1 or WP_007475149.1

49. Phosphatidylglycerol transport via ABC system (n-C14:0, periplasm) (PG140abcpp)
   ATP [cytosol] + H2O [cytosol] + Phosphatidylglycerol (ditetradecanoyl, n-C14:0) [cytosol] -> ADP [cytosol] + H+ [cytosol] + Phosphate [cytosol] + Phosphatidylglycerol (ditetradecanoyl, n-C14:0) [periplasm]
   Genes: WP_007474435.1 or WP_007475149.1

50. Phosphatidylglycerophosphate transport via ABC system (n-C12:0, periplasm) (PGP120abcpp)
   ATP [cytosol] + H2O [cytosol] + Phosphatidylglycerophosphate (didodecanoyl, n-C12:0) [cytosol] -> ADP [cytosol] + H+ [cytosol] + Phosphate [cytosol] + Phosphatidylglycerophosphate (didodecanoyl, n-C12:0) [periplasm]
   Genes: WP_007474435.1 or WP_007475149.1

51. Phosphatidylglycerophosphate transport via ABC system (n-C14:0, periplasm) (PGP140abcpp)
   ATP [cytosol] + H2O [cytosol] + Phosphatidylglycerophosphate (ditetradecanoyl, n-C14:0) [cytosol] -> ADP [cytosol] + H+ [cytosol] + Phosphate [cytosol] + Phosphatidylglycerophosphate (ditetradecanoyl, n-C14:0) [periplasm]
   Genes: WP_007474435.1 or WP_007475149.1

52. Phosphatidylglycerophosphate transport via ABC system (n-C16:1, periplasm) (PGP161abcpp)
   ATP [cytosol] + H2O [cytosol] + Phosphatidylglycerophosphate (dihexadec-9-enoyl, n-C16:1) [cytosol] -> ADP [cytosol] + H+ [cytosol] + Phosphate [cytosol] + Phosphatidylglycerophosphate (dihexadec-9-enoyl, n-C16:1) [periplasm]
   Genes: WP_007474435.1 or WP_007475149.1

53. Protoheme transport via ABC system (periplasm) (PHEMEabcpp), EC 3.6.3.41
   ATP [cytosol] + H2O [cytosol] + Protoheme [cytosol] -> ADP [cytosol] + H+ [cytosol] + Phosphate [cytosol] + Protoheme [periplasm]
   Genes: WP_007473494.1 and WP_007474698.1 and WP_007474699.1

54. H+/Propionate symporter (periplasm) (PPAt2pp)
   H+ [periplasm] + Propionate (n-C3:0) [periplasm] -> H+ [cytosol] + Propionate (n-C3:0) [cytosol]

55. 3-phenylpropionate transport via proton symport, reversible (periplasm) (PPPNt2rpp)
   H+ [periplasm] + Phenylpropanoate [periplasm] <-> H+ [cytosol] + Phenylpropanoate [cytosol]
   Genes: WP_040305208.1

56. Putrescine transport via ABC system (periplasm) (PTRCabcpp), EC 3.6.3.31
   ATP [cytosol] + H2O [cytosol] + Putrescine [periplasm] -> ADP [cytosol] + H+ [cytosol] + Phosphate [cytosol] + Putrescine [cytosol]
   Genes: WP_007473961.1

57. Pyruvate reversible transport via proton symport (periplasm) (PYRt2rpp)
   H+ [periplasm] + Pyruvate [periplasm] <-> H+ [cytosol] + Pyruvate [cytosol]

58. Toluene transport via diffusion (TOLtpp)
   Toluene [periplasm] <-> Toluene [cytosol]

59. L-valine reversible transport via proton symport (periplasm) (VALt2rpp)
   H+ [periplasm] + L-Valine [periplasm] <-> H+ [cytosol] + L-Valine [cytosol]

60. Indole transport via proton symport, irreversible (periplasm) (INDOLEt2pp)
   H+ [cytosol] + Indole [cytosol] -> H+ [periplasm] + Indole [periplasm]
   Genes: WP_007475521.1

61. Indole transport via proton symport, reversible (periplasm) (INDOLEt2rpp)
   H+ [periplasm] + Indole [periplasm] <-> H+ [cytosol] + Indole [cytosol]

62. L-threonine efflux transport via proton antiport (periplasm) (THRt2pp)
   L-Threonine [cytosol] + H+ [periplasm] -> H+ [cytosol] + L-Threonine [periplasm]
   Genes: WP_007474289.1

63. L-threonine reversible transport via proton symport (periplasm) (THRt2rpp)
   H+ [periplasm] + L-Threonine [periplasm] <-> H+ [cytosol] + L-Threonine [cytosol]